EMBL GEMs Caulobacter vibrioides T5M6: Anaplerotic Reactions
Organism: Caulobacter vibrioides T5M6
6 reactions and 8 genes.
The model file names no subsystems; reactions are grouped by the subsystem or pathway that their identifiers have in BiGG, VMH, KEGG or MetaCyc, so a group may be only a fragment of its pathway.

1. Isocitrate lyase (ICL), EC 4.1.3.1
   Isocitrate => Glyoxylate + Succinate  (cytosol)
   Genes: WP_058347931.1

2. Malate synthase (MALS), EC 2.3.3.9
   Acetyl-CoA + Glyoxylate + H2O => CoA + H+ + L-Malate  (cytosol)
   Genes: WP_058347929.1

3. Malic enzyme (NADP) (ME2), EC 1.1.1.40
   L-Malate + NADP+ => CO2 + NADPH + Pyruvate  (cytosol)
   Genes: WP_058346675.1 or WP_058350219.1

4. Inorganic diphosphatase (PPA), EC 3.6.1.1
   H2O + Diphosphate => H+ + 2 Phosphate  (cytosol)
   Genes: WP_058347149.1 or WP_058348811.1 or WP_058349430.1

5. Inorganic triphosphatase (PPA2), EC 3.6.1.25
   H2O + Inorganic triphosphate => H+ + Phosphate + Diphosphate  (cytosol)
   Genes: WP_058348811.1 or WP_058349430.1

6. Phosphoenolpyruvate carboxylase (PPC), EC 4.1.1.31
   CO2 + H2O + Phosphoenolpyruvate => H+ + Oxaloacetate + Phosphate  (cytosol)
   Genes: WP_058348669.1

Genes: WP_058347931.1, WP_058347929.1, WP_058346675.1, WP_058350219.1, WP_058347149.1, WP_058348811.1, WP_058349430.1, WP_058348669.1